Lipoic Acid Metabolism (SMP0381950)

Organism: Yersinia bercovieri ATCC 43970
Category: Metabolite Pathway / Metabolic
Propagated by homology from SMP0000793

Summary
Lipoic acid metabolism starts with caprylic acid being introduced into the cytoplasm, however, no transporter has been identified yet. i) Once caprylic acid is in the cytoplasm, it can react with a holo-acp through an ATP-driven 2-acylglycerophosphoethanolamine acyltransferase/acyl-ACP synthetase resulting in pyrophosphate, AMP, and octanoyl-[acp]. The latter compound can also be obtained from palmitate biosynthesis. ii) Octanoyl-acp then interacts with a lipoyl-carrier protein L-lysine through an octanoyltransferase resulting in a hydrogen ion, a holo-acyl-acp, and an N6-(octanoyl)lysine. iii) N6-(octanoyl)lysine reacts with an S-adenosylmethionine, a sulfurated[sulfur carrier], and a reduced ferredoxin through a lipoate-protein ligase A, resulting in a 5-deoxyadenosine, an L-methionine, an unsulfurated [sulfur carrier], oxidized ferredoxin, and protein N6-(octanoyl)lysine. Caprylic acid can also interact with ATP and a lipoyl-carrier protein-L-lysine through a lipoate-protein ligase A resulting in an AMP, pyrophosphate, hydrogen ion, and protein N6-(octanoyl)lysine. The latter compound reacts with an S-adenosylmethionine, a sulfurated[sulfur carrier] and a reduced ferredoxin through a lipoate-protein ligase A, resulting in a 5-deoxyadenosine, an L-methionine, an unsulfurated [sulfur carrier], oxidized ferredoxin, and a protein N6-(octanoyl)lysine. R-Lipoic acid can be absorbed from the environment, as seen in studies by Morris TW. In this pathway, the lipoyl-protein ligase LplA utilizes pre-existing lipoate that has been imported from outside the cell, and thus catalyzes a salvage pathway. Lipoic acid interacts with ATP and hydrogen ion through a lipoyl-protein ligase A, resulting in a pyrophosphate and a lipoyl-AMP (lipoyl-adenylate). This compound then interacts with a lipoyl-carrier protein-L-lysine through a lipoate-protein ligase A resulting in an AMP, a hydrogen ion, and a protein N6-(lipoyl) lysine. It has been suggested that the conversion of octanoylated-domains into lipoylated ones described in this pathway may be a type of a repair pathway, activated only if the other lipoate biosynthetic pathways are malfunctioning.

Proteins
Glutamine synthetase

Genes in the diagram
glnA

Compounds and other labels in the diagram
(R)-lipoic acid; 5'-Deoxyadenosine; a [lipoyl-carrier protein]-L-lysine; a holo-[acyl-carrier protein]; an unsulfurated [sulfur carrier]; a sulfurated [sulfur carrier]; Caprylic acid; Hydrogen Ion; L-Methionine; lipoate; Lipoyl-AMP; Magnesium; Octanoyl-[acyl-carrier protein]; Oxidized ferredoxin; Protein; Protein N6-(lipoyl)lysine; Protein N6-(octanoyl)lysine; Reduced ferredoxin; S-Adenosylmethionine